A KEGG organism pathway
Organism: Sinorhizobium meliloti GR4 (Prokaryotes > Bacteria > Alphaproteobacteria > Sinorhizobium)
Projected from a reference pathway through KEGG orthologs, so not all of it need apply to this organism.

## Interactions and regulation (reference wiring, genes placed by orthology)
- C770_GR4Chr2753 [MMAB] activates Cob(II)alamin by binding.
- Cobamide coenzyme activates C770_GR4pD0167 [MUT].

## Genes
- C770_GR4Chr2753: ATP:cob(I)alamin adenosyltransferase [K00798; EC 2.5.1.17]
- C770_GR4pD0167: methylmalonyl-CoA mutase C-terminal domain/methylmalonyl-CoA mutase N-terminal domain protein [K01847; EC 5.4.99.2]
- C770_GR4Chr2026: Methionine synthase I (cobalamin-dependent), methyltransferase domain protein [K00548; EC 2.1.1.13]
- C770_GR4Chr2041: Pterin binding enzyme [K00548; EC 2.1.1.13]
- C770_GR4Chr3117: 5-methyltetrahydrofolate--homocysteine methyltransferase [K00548; EC 2.1.1.13]

This pathway is Cobalamin transport and metabolism - Sinorhizobium meliloti GR4.
KEGG pathway smeg04980
Class: Organismal Systems > Digestive system
